A KEGG organism pathway
Organism: Ruminococcus albus (Prokaryotes > Bacteria > Clostridia > Ruminococcus)
Genes are placed on KEGG's reference pathway by orthology. The organism may not use every step.
Only part of this genome's gene assignments is listed here.

Interactions and regulation (reference wiring, genes placed by orthology):
- Lipopolysaccharide is linked to Rumal_1013 [wzt] (relation type not given).
- Alkanesulfonate is linked to the complex of Rumal_2032 [ssuB] + Rumal_2033 [ssuC] + Rumal_2034 [ssuA] (relation type not given).
- L-Arginine/L-Lysine/L-Histidine is linked to Rumal_0615 [artR] (relation type not given).
- D-Methionine is linked to Rumal_1868 [metQ] (relation type not given).
- Aldotetraouronic acid is linked to Rumal_2652 [lplA] (relation type not given).
- Cellobiose is linked to Rumal_0463 [cebG] (relation type not given).
- Zinc cation is linked to the complex of Rumal_3763 [znuC] + Rumal_3762 [znuA] (relation type not given).
- AI-2/D-Ribose/D-Xylose is linked to Rumal_0609 [rbsB] (relation type not given).
- Biotin is linked to Rumal_0921 [ecfT] (relation type not given).

Genes:
- Rumal_1868: NLPA lipoprotein [K02073]
- Rumal_1013: ABC transporter related protein [K09691; EC 7.5.2.14]
- Rumal_3762: periplasmic solute binding protein [K09815]
- Rumal_3763: ABC transporter related protein [K09817; EC 7.2.2.20]
- Rumal_0463: binding-protein-dependent transport systems inner membrane component [K10242]
- Rumal_0609: periplasmic binding protein/LacI transcriptional regulator [K10439]
- Rumal_2036: ABC transporter related protein [K14699; EC 7.-.-.-]
- Rumal_2034: sulfonate transport system substrate-binding protein [K15553]
- Rumal_2033: sulfonate transport system permease protein [K15554]
- Rumal_2032: ABC transporter related protein [K15555; EC 7.6.2.14]
- Rumal_0921: cobalt transport protein [K16785]
- Rumal_2652: putative multiple sugar transport system substrate-binding protein [K17318]
- Rumal_0620: ABC transporter related protein [K18887]
- Rumal_0615: ABC transporter related protein [K23060; EC 7.4.2.1]

The pathway described above: ABC transporters - Ruminococcus albus
KEGG pathway ral02010
Class: Environmental Information Processing > Membrane transport
